Organism: Acetohalobium arabaticum DSM 5501. Proteins placed by automatic annotation (unreviewed entries).

Sub-pathway: cob(II)yrinate a,c-diamide from sirohydrochlorin (anaerobic route)
Step 6 of 10: cobalt-precorrin-5B (C(1))-methyltransferase (EC 2.1.1.195). Genes: cbiD (Acear_0831, D9QVV7)
  Co-precorrin-5B + S-adenosyl-L-methionine = Co-precorrin-6A + S-adenosyl-L-homocysteine [RHEA:26285]
Step 10 of 10: cobyrinate a,c-diamide synthase (glutamine-hydrolyzing) (EC 6.3.5.11). Genes: cbiA (Acear_0843, D9QVW9)
  cob(II)yrinate + 2 L-glutamine + 2 ATP + 2 H2O = cob(II)yrinate a,c diamide + 2 L-glutamate + 2 ADP + 2 phosphate + 2 H(+) [RHEA:26289]

Sub-pathway: adenosylcobalamin from cob(II)yrinate a,c-diamide
Step 5 of 7: adenosylcobinamide-phosphate guanylyltransferase (EC 2.7.7.62); adenosylcobinamide kinase (EC 2.7.1.156). Genes: Acear_0839 (D9QVW5)
  adenosylcob(III)inamide phosphate + GTP + H(+) = adenosylcob(III)inamide-GDP + diphosphate [RHEA:22712]
  adenosylcob(III)inamide + GTP = adenosylcob(III)inamide phosphate + GDP + H(+) [RHEA:15765]
  adenosylcob(III)inamide + ATP = adenosylcob(III)inamide phosphate + ADP + H(+) [RHEA:15769]
Step 7 of 7: adenosylcobinamide-GDP ribazoletransferase (EC 2.7.8.26). Genes: cobS (Acear_0845, D9QVX1)
  alpha-ribazole + adenosylcob(III)inamide-GDP = adenosylcob(III)alamin + GMP + H(+) [RHEA:16049]
  alpha-ribazole 5'-phosphate + adenosylcob(III)inamide-GDP = adenosylcob(III)alamin 5'-phosphate + GMP + H(+) [RHEA:23560]

Not placed at a step:
Member: threonine-phosphate decarboxylase (EC 4.1.1.81). Genes: Acear_0847 (D9QVX3)
  O-phospho-L-threonine + H(+) = (R)-1-aminopropan-2-yl phosphate + CO2 [RHEA:11492]
Other members. Genes: cbiN (Acear_0767, D9QVP7), Acear_0830 (D9QVV6), Acear_0832 (D9QVV8), Acear_0833 (D9QVV9), Acear_0834 (D9QVW0), Acear_0835 (D9QVW1), Acear_0837 (D9QVW3), Acear_0838 (D9QVW4), cobQ (Acear_0840, D9QVW6), cobQ (Acear_0841, D9QVW7), cobD (Acear_0842, D9QVW8)

Pathway: adenosylcobalamin biosynthesis (cofactor biosynthesis) in Acetohalobium arabaticum DSM 5501.
